Tetrahydrofolate interconversion in Aneurinibacillus aneurinilyticus ATCC 12856

Class: One-carbon metabolism. Proteins placed by automatic annotation (unreviewed entries).

Member: glycine hydroxymethyltransferase (EC 2.1.2.1). Genes: glyA (HMPREF0083_04891, U1WEL2)
  (6R)-5,10-methylene-5,6,7,8-tetrahydrofolate + glycine + H2O = (6S)-5,6,7,8-tetrahydrofolate + L-serine [RHEA:15481]
Member: methenyltetrahydrofolate cyclohydrolase (EC 3.5.4.9); methylenetetrahydrofolate dehydrogenase (NADP(+)) (EC 1.5.1.5). Genes: folD (HMPREF0083_03872, U1YB49)
  (6R)-5,10-methenyltetrahydrofolate + H2O = (6R)-10-formyltetrahydrofolate + H(+) [RHEA:23700]
  (6R)-5,10-methylene-5,6,7,8-tetrahydrofolate + NADP(+) = (6R)-5,10-methenyltetrahydrofolate + NADPH [RHEA:22812]
Other members. Genes: HMPREF0083_03819 (U1WZF3)
